Pentose and glucuronate interconversions - Gymnodinialimonas sp. 57CJ19
KEGG pathway gyj00040
Organism: Gymnodinialimonas sp. 57CJ19 (Prokaryotes > Bacteria > Alphaproteobacteria > Gymnodinialimonas)
Projected from a reference pathway through KEGG orthologs, so not all of it need apply to this organism.
Class: Metabolism > Carbohydrate metabolism

Reactions:
- UDP-glucose <=> UDP-glucuronate. UDP-glucose + H2O + 2 NAD+ <=> UDP-glucuronate + 2 NADH + 2 H+ (R00286, EC 1.1.1.22). Catalysed by UDPglucose 6-dehydrogenase: AADW23_03285.
- Xylitol <=> D-Xylulose. Xylitol + NAD+ <=> D-Xylulose + NADH + H+ (R01896, EC 1.1.1.9). Catalysed by D-xylulose reductase: AADW23_10275.
- D-Xylulose <=> D-Xylulose 5-phosphate. ATP + D-Xylulose <=> ADP + D-Xylulose 5-phosphate (R01639, EC 2.7.1.17). Catalysed by xylulokinase: AADW23_08880, xylB (AADW23_10265), xylB (AADW23_17275).
- D-Glucose 1-phosphate => UDP-glucose. UTP + D-Glucose 1-phosphate <=> Diphosphate + UDP-glucose (R00289, EC 2.7.7.9). Catalysed by UTP--glucose-1-phosphate uridylyltransferase: galU (AADW23_03715).
- D-Mannonate <=> 2-Dehydro-3-deoxy-D-gluconate. D-Mannonate <=> 2-Dehydro-3-deoxy-D-gluconate + H2O (R05606, EC 4.2.1.8). Catalysed by mannonate dehydratase: AADW23_10465.
- D-Xylose => D-Xylonolactone. D-Xylose + NAD+ <=> D-Xylonolactone + NADH + H+ (R01429, EC 1.1.1.175). Catalysed by D-xylose 1-dehydrogenase: AADW23_13655.
- D-Xylonate <=> 2-Dehydro-3-deoxy-D-xylonate. D-Xylonate <=> 2-Dehydro-3-deoxy-D-xylonate + H2O (R02429, EC 4.2.1.82). Catalysed by xylonate dehydratase: AADW23_14555.
- 2,5-Dioxopentanoate => 2-Oxoglutarate. 2,5-Dioxopentanoate + NAD+ + H2O <=> 2-Oxoglutarate + NADH + H+ (R11768, EC 1.2.1.-). Catalysed by alpha-ketoglutaric semialdehyde dehydrogenase: AADW23_05995.
- D-Xylulose <=> D-Lyxose (R01898, EC 5.3.1.15). Catalysed by D-lyxose ketol-isomerase: AADW23_17460.
- D-Ribulose 5-phosphate <=> D-Xylulose 5-phosphate (R01529, EC 5.1.3.1). Catalysed by ribulose-phosphate 3-epimerase: rpe (AADW23_06575).
